7-cyano-7-deazaguanine biosynthesis in Paenibacillus albicereus

Class: Purine metabolism. Proteins placed by automatic annotation (unreviewed entries).

Member: 6-carboxytetrahydropterin synthase (EC 4.1.2.50). Genes: HGI30_02480 (A0A6H2GT36)
  7,8-dihydroneopterin 3'-triphosphate + H2O = 6-carboxy-5,6,7,8-tetrahydropterin + triphosphate + acetaldehyde + 2 H(+) [RHEA:27966]
Member: 7-carboxy-7-deazaguanine synthase (EC 4.3.99.3). Genes: queE (HGI30_02485, A0A6H2GT14)
  6-carboxy-5,6,7,8-tetrahydropterin + H(+) = 7-carboxy-7-carbaguanine + NH4(+) [RHEA:27974]
Member: 7-cyano-7-deazaguanine synthase (EC 6.3.4.20). Genes: queC (HGI30_02475, A0A6H2H3B5)
  7-carboxy-7-carbaguanine + NH4(+) + 2 ATP = 7-cyano-7-carbaguanine + 2 AMP + 2 diphosphate + 2 H(+) [RHEA:27982]
